# Peroxisome - Treponema brennaborense
KEGG pathway tbe04146
Organism: Treponema brennaborense (Prokaryotes > Bacteria > Spirochaetota > Treponema)
Projected from a reference pathway through KEGG orthologs, so not all of it need apply to this organism.
Only part of this genome's gene assignments is listed here.
Class: Cellular Processes > Transport and catabolism

Genes
* Trebr_0920: isocitrate dehydrogenase [K00031; EC 1.1.1.42]
* Trebr_0327: long-chain-fatty-acid---CoA ligase [K01897; EC 6.2.1.3]
* Trebr_0972: long-chain-fatty-acid---CoA ligase [K01897; EC 6.2.1.3]
* Trebr_1883: long-chain-fatty-acid---CoA ligase [K01897; EC 6.2.1.3]
* Trebr_2326: long-chain-fatty-acid---CoA ligase [K01897; EC 6.2.1.3]
* Trebr_0386: catalase [K03781; EC 1.11.1.6]
